# Butanoate metabolism - Solanum lycopersicum (tomato)
KEGG pathway sly00650
Organism: Solanum lycopersicum (tomato) (Eukaryotes > Plants > Eudicots > Nightshade family)
Derived from the reference map by orthology, which does not show that the pathway is active here.
Class: Metabolism > Carbohydrate metabolism

[GABA (gamma-Aminobutyrate) shunt (module M00027, complete in this genome)]
1. L-Glutamate => 4-Aminobutanoate. L-Glutamate <=> 4-Aminobutanoate + CO2 (R00261, EC 4.1.1.15). Catalysed by glutamate decarboxylase: GAD2 (100147722), GAD3 (100147723), 101251185, 101259235, 544313.
2. 4-Aminobutanoate <=> Succinate semialdehyde. 4-Aminobutanoate + Pyruvate <=> Succinate semialdehyde + L-Alanine (R10178, EC 2.6.1.96). Catalysed by 4-aminobutyrate---pyruvate transaminase: GABA-TP1 (543873), GABA-TP2 (543874), GABA-TP3 (544258).
3. Succinate semialdehyde => Succinate. Succinate semialdehyde + NAD+ + H2O <=> Succinate + NADH + H+ (R00713, EC 1.2.1.24). Catalysed by succinate-semialdehyde dehydrogenase, mitochondrial: SSADH (100147726).

[Ketone body biosynthesis, acetyl-CoA => acetoacetate/3-hydroxybutyrate/acetone (module M00088, partly present)]
1. Acetyl-CoA <=> Acetoacetyl-CoA. 2 Acetyl-CoA <=> CoA + Acetoacetyl-CoA (R00238, EC 2.3.1.9). Catalysed by acetyl-CoA C-acetyltransferase: ACAT2 (101256172), ACAT1 (101260435), ACAT3 (101262830).
2. Acetoacetyl-CoA + Acetyl-CoA => (S)-3-Hydroxy-3-methylglutaryl-CoA. (S)-3-Hydroxy-3-methylglutaryl-CoA + CoA <=> Acetyl-CoA + H2O + Acetoacetyl-CoA (R01978, EC 2.3.3.10). Catalysed by hydroxymethylglutaryl-CoA synthase: HMGS2 (100134904), HMGS1 (101249394), HMGS4 (101260619).
3. (S)-3-Hydroxy-3-methylglutaryl-CoA => Acetoacetate + Acetyl-CoA. (S)-3-Hydroxy-3-methylglutaryl-CoA <=> Acetyl-CoA + Acetoacetate (R01360, EC 4.1.3.4). Catalysed by hydroxymethylglutaryl-CoA lyase: 101259975, 101263871.
4. Acetoacetate <=> (R)-3-Hydroxybutanoate. Reaction R01361. No gene is listed for this step.
5. From the product of step 3: Acetoacetate => Acetone. Reaction R01366. No gene is listed for this step.

[Further reactions]
- Pyruvate => (S)-2-Acetolactate. (S)-2-Acetolactate + CO2 <=> 2 Pyruvate (R00226, EC 2.2.1.6). Catalysed by acetolactate synthase I/II/III large subunit: 101247891, 101254112, 101268696; acetolactate synthase I/III small subunit: 101252944, 101265999.
- Butanoic acid => Butanoyl-CoA. ATP + Butanoic acid + CoA <=> AMP + Diphosphate + Butanoyl-CoA (R01176, EC 6.2.1.2). Catalysed by acetate/butyrate---CoA ligase: 101259973, 101265715.
- Crotonoyl-CoA <=> (S)-3-Hydroxybutanoyl-CoA. (S)-3-Hydroxybutanoyl-CoA <=> Crotonoyl-CoA + H2O (R03026, EC 4.2.1.17). Catalysed by enoyl-CoA hydratase: 101263745.
- (S)-3-Hydroxybutanoyl-CoA <=> Acetoacetyl-CoA. (S)-3-Hydroxybutanoyl-CoA + NADP+ <=> Acetoacetyl-CoA + NADPH + H+ (R01976, EC 1.1.1.157). Catalysed by 3-hydroxybutyryl-CoA dehydrogenase: 101257879.
- 2-Oxoglutarate => 2-Hydroxyglutarate. 2-Hydroxyglutarate + FAD <=> 2-Oxoglutarate + FADH2 (R03534, EC 1.1.99.2). Catalysed by 2-hydroxyglutarate dehydrogenase: 101243839.
- 4-Hydroxybutanoic acid <=> Succinate semialdehyde. 4-Hydroxybutanoic acid + NADP+ <=> Succinate semialdehyde + H+ + NADPH (R09281, EC 1.1.1.-). Catalysed by glyoxylate/succinic semialdehyde reductase: SSR1 (100147724), SSR2 (100147725).

[Compounds on the reference map, across all species]
Pyruvate; Acetyl-CoA; L-Glutamate; 2-Oxoglutarate; Succinate; Succinyl-CoA; Fumarate; Methanol; Butanoyl-CoA; Acetoacetate; Acetone; Succinate semialdehyde; Butanoic acid; Acetoacetyl-CoA; 4-Aminobutanoate; (S)-3-Hydroxy-3-methylglutaryl-CoA; (R)-Malate; Diacetyl; (R)-Acetoin; Crotonoyl-CoA; 4-Hydroxybutanoic acid; (R)-3-Hydroxybutanoate; (S)-3-Hydroxybutanoyl-CoA; Maleic acid; Butanal; (S)-Acetoin; Propan-2-ol; Vinylacetyl-CoA; Glutaconyl-1-CoA; Butanoylphosphate; 2-Hydroxyglutarate; (R,R)-Butane-2,3-diol; (S,S)-Butane-2,3-diol; 2-Hydroxyglutaryl-CoA; (R)-3-Hydroxybutanoyl-CoA; (R)-3-((R)-3-Hydroxybutanoyloxy)butanoate; (S)-2-Acetolactate; 1-Butanol; Poly-beta-hydroxybutyrate; 3-Butynoate; 3-Butyn-1-al; 3-Butyn-1-ol; 4-Hydroxybutyryl-CoA; Methyl acetate; meso-2,3-Butanediol; Propane; Butane

[Modules complete in this genome]
- GABA (gamma-Aminobutyrate) shunt (M00027)

[Related pathways]
- Glycolysis / Gluconeogenesis; Citrate cycle (TCA cycle); Alanine, aspartate and glutamate metabolism; Arginine and proline metabolism; Pyruvate metabolism; Vitamin B6 metabolism
